Organism: Cellvibrio mixtus. Proteins placed by automatic annotation (unreviewed entries).

Sub-pathway: iminoaspartate from L-aspartate (oxidase route)
Step 1 of 1: L-aspartate oxidase (EC 1.4.3.16). Genes: CBP51_16705 (A0A266Q4P9)
  L-aspartate + O2 = iminosuccinate + H2O2 [RHEA:25876]

Sub-pathway: quinolinate from iminoaspartate
Step 1 of 1: quinolinate synthase (EC 2.5.1.72). Genes: nadA (CBP51_13815, A0A266Q369)
  iminosuccinate + dihydroxyacetone phosphate = quinolinate + phosphate + 2 H2O + H(+) [RHEA:25888]

Sub-pathway: nicotinate D-ribonucleotide from quinolinate
Step 1 of 1: nicotinate-nucleotide diphosphorylase (carboxylating) (EC 2.4.2.19). Genes: CBP51_19060 (A0A266Q297)
  nicotinate beta-D-ribonucleotide + CO2 + diphosphate = quinolinate + 5-phospho-alpha-D-ribose 1-diphosphate + 2 H(+) [RHEA:12733]

Sub-pathway: deamido-NAD(+) from nicotinate D-ribonucleotide
Step 1 of 1: nicotinate-nucleotide adenylyltransferase (EC 2.7.7.18). Genes: nadD (CBP51_06215, A0A266QB65)
  nicotinate beta-D-ribonucleotide + ATP + H(+) = deamido-NAD(+) + diphosphate [RHEA:22860]

Sub-pathway: NAD(+) from deamido-NAD(+) (L-Gln route)
Step 1 of 1: NAD(+) synthase (glutamine-hydrolyzing) (EC 6.3.5.1). Genes: nadE (CBP51_19615, A0A266Q169)
  deamido-NAD(+) + L-glutamine + ATP + H2O = L-glutamate + AMP + diphosphate + NAD(+) + H(+) [RHEA:24384]

Pathway: NAD(+) biosynthesis (cofactor biosynthesis) in Cellvibrio mixtus.
